# Solute transport > channels > copper cation channel (COPT)

Organism: Lupinus albus
Source: MapMan bin assignment (PLAZA 5.0)

Genes assigned to this bin (5):
- Lalb_Chr01g0003431
- Lalb_Chr23g0268031
- Lalb_Chr19g0138061
- Lalb_Chr19g0124941
- Lalb_Chr19g0138051

Identifier: 24.3.12
Parent bin: Solute transport > channels
